Organism: Actinia tenebrosa. Proteins placed by automatic annotation (unreviewed entries).

Sub-pathway: nicotinamide D-ribonucleotide from 5-phospho-alpha-D-ribose 1-diphosphate and nicotinamide
Step 1 of 1: nicotinamide phosphoribosyltransferase (EC 2.4.2.12). Genes: LOC116302032 (A0A6P8IK00), LOC116308254 (A0A6P8J4D9)
  beta-nicotinamide D-ribonucleotide + diphosphate = 5-phospho-alpha-D-ribose 1-diphosphate + nicotinamide + H(+) [RHEA:16149]

Sub-pathway: nicotinate D-ribonucleotide from nicotinate
Step 1 of 1: nicotinate phosphoribosyltransferase (EC 6.3.4.21). Genes: LOC116290418 (A0A6P8HA28)
  5-phospho-alpha-D-ribose 1-diphosphate + nicotinate + ATP + H2O = nicotinate beta-D-ribonucleotide + ADP + phosphate + diphosphate [RHEA:36163]

Sub-pathway: quinolinate from L-kynurenine
Step 1 of 3: kynurenine 3-monooxygenase (EC 1.14.13.9). Genes: LOC116304775 (A0A6P8ITR1)
  L-kynurenine + NADPH + O2 + H(+) = 3-hydroxy-L-kynurenine + NADP(+) + H2O [RHEA:20545]
Step 2 of 3: kynureninase (EC 3.7.1.3). Genes: LOC116286476 (A0A6P8GX72)
  L-kynurenine + H2O = anthranilate + L-alanine + H(+) [RHEA:16813]
  3-hydroxy-L-kynurenine + H2O = 3-hydroxyanthranilate + L-alanine + H(+) [RHEA:25143]
Step 3 of 3: 3-hydroxyanthranilate 3,4-dioxygenase (EC 1.13.11.6). Genes: LOC116305843 (A0A6P8IX06)
  3-hydroxyanthranilate + O2 = (2Z,4Z)-2-amino-3-carboxymuconate 6-semialdehyde [RHEA:17953]

Sub-pathway: nicotinate D-ribonucleotide from quinolinate
Step 1 of 1: nicotinate-nucleotide diphosphorylase (carboxylating) (EC 2.4.2.19). Genes: LOC116299127 (A0A6P8I4Z8)
  nicotinate beta-D-ribonucleotide + CO2 + diphosphate = quinolinate + 5-phospho-alpha-D-ribose 1-diphosphate + 2 H(+) [RHEA:12733]

Sub-pathway: deamido-NAD(+) from nicotinate D-ribonucleotide
Step 1 of 1: nicotinate-nucleotide adenylyltransferase (EC 2.7.7.18); nicotinamide-nucleotide adenylyltransferase (EC 2.7.7.1). Genes: LOC116287624 (A0A6P8HBV6)
  nicotinate beta-D-ribonucleotide + ATP + H(+) = deamido-NAD(+) + diphosphate [RHEA:22860]
  beta-nicotinamide D-ribonucleotide + ATP + H(+) = diphosphate + NAD(+) [RHEA:21360]

Sub-pathway: NAD(+) from deamido-NAD(+) (L-Gln route)
Step 1 of 1: NAD(+) synthase (glutamine-hydrolyzing) (EC 6.3.5.1). Genes: LOC116286510 (A0A6P8GZG4), LOC116286502 (A0A6P8H0H7)
  deamido-NAD(+) + L-glutamine + ATP + H2O = L-glutamate + AMP + diphosphate + NAD(+) + H(+) [RHEA:24384]

Not placed at a step:
Other members. Genes: LOC116302027 (A0A6P8IKW0)

Pathway: NAD(+) biosynthesis (cofactor biosynthesis) in Actinia tenebrosa.
